Oxidative phosphorylation in Dichotomicrobium thermohalophilum

Class: Energy metabolism. Proteins placed by automatic annotation (unreviewed entries).

Member: cytochrome-c oxidase (EC 7.1.1.9). Genes: BXY53_2379 (A0A397PPW8), BXY53_0952 (A0A397Q3C6)
  4 Fe(II)-[cytochrome c] + O2 + 8 H(+)(in) = 4 Fe(III)-[cytochrome c] + 2 H2O + 4 H(+)(out) [RHEA:11436]
Other members. Genes: BXY53_2376 (A0A397PFS1)
